Organism: Trifolium pratense
Source: MapMan bin assignment (PLAZA 5.0)

Genes assigned to this bin (4):
TPR.G21166, TPR.G23956, TPR.G20065, TPR.G10274

MapMan bin: Solute transport > channels > AMT family > ammonium transporter (AMT1)
Identifier: 24.3.4.1
Parent bin: Solute transport > channels > AMT family
